Fluorobenzoate degradation in Salmonella enterica subsp enterica serovar Typhimurium str TN061786
Subsystem of AGORA2 Salmonella enterica subsp enterica serovar Typhimurium str TN061786, a genome-scale metabolic model of Salmonella enterica subsp enterica serovar Typhimurium str TN061786, version 2.01. It holds 3 reactions and 1 gene.

1. 3-fluorocyclohexadiene-cis,cis-1,2-diol-1-carboxylate:NAD+oxidoreductase (decarboxylating)
   3-Fluorocyclohexadiene-cis,cis-1,2-diol-1-carboxylate + NAD+ → 3-Fluorocatechol + CO2 + NADH  (cytosol)
   Genes: WP_000145522.1

2. 4-fluorocyclohexadiene-cis,cis-1,2-diol-1-carboxylate:NAD+oxidoreductase (decarboxylating)
   4-Fluorocyclohexadiene-cis,cis-1,2-diol-1-carboxylate + NAD+ ⇌ 4-Fluorocatechol + CO2 + NADH  (cytosol)
   Genes: WP_000145522.1

3. 5-Fluorocyclohexadiene-cis,cis-1,2-diol-1-carboxylate:NAD+oxidoreductase (decarboxylating)
   5-Fluorocyclohexadiene-cis,cis-1,2-diol-1-carboxylate + NAD+ ⇌ 4-Fluorocatechol + CO2 + NADH  (cytosol)
   Genes: WP_000145522.1